Organism: Magnetospirillum gryphiswaldense MSR-1. Proteins placed by automatic annotation (unreviewed entries).

Sub-pathway: pyridoxal 5'-phosphate from pyridoxine 5'-phosphate
Step 1 of 1: pyridoxal 5'-phosphate synthase (EC 1.4.3.5). Genes: pdxH (MGMSRv2__4056, V6F915)
  pyridoxine 5'-phosphate + O2 = pyridoxal 5'-phosphate + H2O2 [RHEA:15149]
  pyridoxamine 5'-phosphate + O2 + H2O = pyridoxal 5'-phosphate + H2O2 + NH4(+) [RHEA:15817]

Pathway: pyridoxal 5'-phosphate salvage (cofactor metabolism) in Magnetospirillum gryphiswaldense MSR-1.
